MapMan bin: Coenzyme metabolism > thiamine pyrophosphate biosynthesis > thiamine diphosphokinase
Species: Malus domestica
Database: MapMan bin assignment (PLAZA 5.0)
Identifier: 7.2.3
Parent bin: Coenzyme metabolism > thiamine pyrophosphate biosynthesis

Genes assigned to this bin (5):
- MD02G1044100
- MD03G1285900
- MD06G1023300
- MD11G1034700
- MD11G1305700
